Organism: Scaptodrosophila lebanonensis. Proteins placed by automatic annotation (unreviewed entries).

Sub-pathway: XMP from IMP
Step 1 of 1: IMP dehydrogenase (EC 1.1.1.205). Genes: LOC115629486 (A0A6J2U3W6)
  IMP + NAD(+) + H2O = XMP + NADH + H(+) [RHEA:11708]

Pathway: XMP biosynthesis via de novo pathway (purine metabolism) in Scaptodrosophila lebanonensis.
